Molybdopterin biosynthesis in Cylindrospermopsis curvispora GIHE-G1

Class: Cofactor biosynthesis. Proteins placed by automatic annotation (unreviewed entries).

Member: molybdopterin molybdotransferase (EC 2.10.1.1). Genes: IAR63_10855 (A0A7H0EXA7)
  adenylyl-molybdopterin + molybdate = Mo-molybdopterin + AMP + H(+) [RHEA:35047]
Member: GTP 3',8-cyclase (EC 4.1.99.22). Genes: moaA (IAR63_07975, A0A7H0F4E0)
  GTP + AH2 + S-adenosyl-L-methionine = (8S)-3',8-cyclo-7,8-dihydroguanosine 5'-triphosphate + 5'-deoxyadenosine + L-methionine + A + H(+) [RHEA:49576]
Member: cyclic pyranopterin monophosphate synthase (EC 4.6.1.17). Genes: moaC (IAR63_16135, A0A7H0EZX6)
  (8S)-3',8-cyclo-7,8-dihydroguanosine 5'-triphosphate = cyclic pyranopterin phosphate + diphosphate [RHEA:49580]
Other members. Genes: IAR63_02785 (A0A7H0F1W1), IAR63_03915 (A0A7H0F2F6)
